A KEGG organism pathway
Organism: Bifidobacterium coryneforme (Prokaryotes > Bacteria > Actinomycetota > Bifidobacterium)
Genes are placed on KEGG's reference pathway by orthology. The organism may not use every step.

## Reaction sequence 1
1. Acetyl-CoA <=> Acetyl phosphate. Acetyl-CoA + Orthophosphate <=> CoA + Acetyl phosphate (R00230, EC 2.3.1.8). Catalysed by phosphate acetyltransferase: BCOR_0781.
2. Acetyl phosphate <=> Acetate. ATP + Acetate <=> ADP + Acetyl phosphate (R00315, EC 2.7.2.1). Catalysed by acetate kinase: BCOR_0782.

Name of this pathway: Taurine and hypotaurine metabolism - Bifidobacterium coryneforme
KEGG pathway bcor00430
Class: Metabolism > Metabolism of other amino acids

## Modules complete in this genome
- Phosphate acetyltransferase-acetate kinase pathway, acetyl-CoA => acetate (M00579)
